Organism: Oryza glaberrima
Source: OglaberrimaCyc enzyme list, placed on PMN pathways by enzyme name (computationally predicted pathway/genome database)
The source copy stores no step order; order and directions below are inferred from shared metabolites.

Reactions in order:
1. L-glutamate + H+ => 4-aminobutanoate + CO2 (EC 4.1.1.15)
   enzyme: glutamate decarboxylase A, encoded by ORGLA03G0409700, ORGLA04G0110500, ORGLA04G0110800, ORGLA09G0167600, ORGLA09G0169300, ORGLA08G0153200, ORGLA03G0093400, ORGLA05G0146700
2. 4-aminobutanoate + 2-oxoglutarate => succinate semialdehyde + L-glutamate (EC 2.6.1.19)
   enzyme: 4-aminobutyrate aminotransferase, encoded by ORGLA04G0222700, ORGLA08G0053600
3. succinate semialdehyde + H2O + NAD+ => succinate + NADH + 2 H+ (EC 1.2.1.24)
   enzyme: succinate semialdehyde dehydrogenase (NAD+), encoded by ORGLA02G0051200
4. 2 L-glutamate + 2 oxidized ferredoxin [iron-sulfur] cluster <=> 2-oxoglutarate + L-glutamine + 2 reduced ferredoxin [iron-sulfur] cluster + 2 H+ (EC 1.4.7.1)
   enzyme: glutamate dehydrogenase (ferredoxin), encoded by ORGLA07G0193900

Genes (12): ORGLA03G0409700, ORGLA04G0110500, ORGLA04G0110800, ORGLA09G0167600, ORGLA09G0169300, ORGLA08G0153200, ORGLA03G0093400, ORGLA05G0146700, ORGLA04G0222700, ORGLA08G0053600, ORGLA02G0051200, ORGLA07G0193900

Pathway name: GABA shunt II

Identifier: PWY-8346
Pathway class: 4-Aminobutanoate Degradation; L-glutamate Degradation
Sub-pathways: 4-aminobutanoate degradation I
Expected taxonomic range: Viridiplantae; Cyanobacteriota
